Protein export - Candidatus Francisella endociliophora
KEGG pathway frf03060
Organism: Candidatus Francisella endociliophora (Prokaryotes > Bacteria > other Gammaproteobacteria > Francisella)
The steps and any description are KEGG's general ones. This genome's genes are matched to them by orthology.
Only part of this genome's gene assignments is listed here.
Class: Genetic Information Processing > Folding, sorting and degradation

The protein export is the active transport of proteins from the cytoplasm to the exterior of the cell, or to the periplasmic compartment in Gram-negative bacteria. The sec dependent pathway is the general protein export system that transports newly synthesized proteins into or across the cell membrane. The translocation channel is formed from a conserved trimeric membrane protein complex, called the Sec61/SecY complex. The twin-arginine translocation (Tat) pathway is another protein transport system that transports folded proteins in bacteria, archaea, and chloroplasts. Many Tat systems comprise three functionally different membrane proteins, TatA, TatB, and TatC, but TatA and TatE seem to have overlapping functions, with TatA having by far the more important role.

Genes
  secA (LO80_09235): preprotein translocase subunit SecA [K03070; EC 7.4.2.8]
  LO80_05155: preprotein translocase subunit SecE [K03073]
  secY (LO80_07545): preprotein translocase subunit SecY [K03076]
